Inorganic Ion Transport and Metabolism in Oceanobacillus limi IBRC M 10780
Subsystem of EMBL GEMs Oceanobacillus limi IBRC M 10780, a genome-scale metabolic model of Oceanobacillus limi IBRC M 10780. It holds 16 reactions and 8 genes.
The model file names no subsystems; reactions are grouped by the subsystem or pathway that their identifiers have in BiGG, VMH, KEGG or MetaCyc, so a group may be only a fragment of its pathway.

1. Calcium / sodium antiporter (1:1) (CAt6pp)
   Calcium [cytosol] + Sodium [periplasm] <-> Sodium [cytosol] + Calcium [periplasm]
   Genes: WP_090868060.1

2. Cadmium (+2) transport in via permease (no H+) (CD2tpp)
   Cadmium [periplasm] -> Cadmium [cytosol]
   Genes: WP_090868550.1

3. Chloride transport out via proton antiport (2:1) (periplasm) (CLt3_2pp)
   H+ [cytosol] + 2 Chloride [periplasm] -> 2 Chloride [cytosol] + H+ [periplasm]

4. Cobalt transport in via permease (no H+) (COBALT2tpp)
   Co2+ [periplasm] -> Co2+ [cytosol]
   Genes: WP_090868550.1

5. Copper transport in via permease (no H+) (CU2tpp)
   Cu2+ [periplasm] -> Cu2+ [cytosol]
   Genes: WP_090868550.1

6. Iron (II) transport via ABC system (periplasm) (FE2abcpp)
   ATP [cytosol] + H2O [cytosol] + Fe2+ [periplasm] -> ADP [cytosol] + Fe2+ [cytosol] + H+ [cytosol] + Phosphate [cytosol]
   Genes: WP_090871759.1

7. Iron (+2) transport in via permease (no H+) (FE2tpp)
   Fe2+ [periplasm] -> Fe2+ [cytosol]
   Genes: WP_090868550.1

8. Potassium transport out via proton antiport (periplasm) (Kt3pp)
   Potassium [cytosol] + H+ [periplasm] -> H+ [cytosol] + Potassium [periplasm]
   Genes: WP_090867497.1

9. Magnesium (Mg+2) ABC transporter (ubtake, periplasm) (MG2uabcpp), EC 3.6.3.2
   ATP [cytosol] + H2O [cytosol] + Magnesium [periplasm] -> ADP [cytosol] + H+ [cytosol] + Magnesium [cytosol] + Phosphate [cytosol]
   Genes: WP_090872418.1

10. Manganese transport in via permease (no H+) (MN2tpp)
   Mn2+ [periplasm] -> Mn2+ [cytosol]
   Genes: WP_090868550.1

11. Molybdate transport via ABC system (periplasm) (MOBDabcpp), EC 3.6.3.29
   ATP [cytosol] + H2O [cytosol] + Molybdate [periplasm] -> ADP [cytosol] + H+ [cytosol] + Molybdate [cytosol] + Phosphate [cytosol]
   Genes: WP_090869292.1 and WP_090869294.1

12. Sodium transport out via proton antiport (cytoplasm to periplasm) (NAt3pp)
   Sodium [cytosol] + H+ [periplasm] -> H+ [cytosol] + Sodium [periplasm]
   Genes: WP_090867497.1 or WP_090872572.1

13. Ammonia reversible transport (periplasm) (NH4tpp)
   Ammonium [periplasm] <-> Ammonium [cytosol]
   Genes: none (spontaneous)

14. Nickle (Ni+2) transport out via proton antiport (periplasm) (NI2t3pp)
   Nickel [cytosol] + H+ [periplasm] -> H+ [cytosol] + Nickel [periplasm]

15. Sulfate transport in via proton symport (periplasm to cytoplasm) (SO4t2pp)
   H+ [periplasm] + Sulfate [periplasm] -> H+ [cytosol] + Sulfate [cytosol]

16. Zinc transport in via permease (no H+) (ZN2tpp)
   Zinc [periplasm] -> Zinc [cytosol]
   Genes: WP_090868550.1